Secologanin and strictosidine biosynthesis

Organism: Brassica napus
Source: Plant Reactome R-BNA-1119438; GO: terpenoid biosynthetic process (GO:0016114)

Inferred computationally, by protein orthology, from the curated rice pathway; names of forms and residue numbers follow that pathway's proteins.

Parent pathway: Secondary metabolism

Steps in order:

Reaction 1: Aromatic-L-amino-acid decarboxylase
Equation: L-Trp → CO2 + tryptamine
Takes place in: cytosol
Enzyme or catalyst: Homologues of Tryptophan decarboxylase (LOC_OS07G25590.1), aromatic-L-amino-acid decarboxylase activity (EC 4.1.1.28)
Where:
  L-Trp = L-tryptophan zwitterion
  Homologues of Tryptophan decarboxylase (LOC_OS07G25590.1) = any of GSBRNA2T00136938001, GSBRNA2T00120798001, GSBRNA2T00120796001, GSBRNA2T00050766001, GSBRNA2T00115892001, GSBRNA2T00058113001, GSBRNA2T00120806001, LOC111206442, GSBRNA2T00078328001, LOC106357570, GSBRNA2T00073506001
Leads to: step 2
Leads on, in another pathway, to: tryptamine+H2O+O2->ammonia+indole acetaldehyde+H2O2 (in IAA biosynthesis I); tryptamine+O2+NADPH->N-hydroxyl-tryptamine+H2O+NADP+ (in IAA biosynthesis I)

Reaction 2: Strictosidine synthase
Equation: tryptamine + secologanin → strictosidine + H2O
Takes place in: cytosol
Enzyme or catalyst: strictosidine synthase, strictosidine synthase activity (EC 3.5.99.13)
Where:
  strictosidine = 3alpha(S)-strictosidine
  strictosidine synthase = any of Homologues of strictosidine synthase (LOC_OS10G39710.1), Homologues of strictosidine synthase (LOC_OS03G53950.1), Homologues of strictosidine synthase (LOC_OS03G15710.1), Homologues of strictosidine synthase (LOC_OS12G04424.1)
  Homologues of strictosidine synthase (LOC_OS10G39710.1) = any of GSBRNA2T00129277001, GSBRNA2T00054049001, GSBRNA2T00054051001, GSBRNA2T00090811001, GSBRNA2T00090809001, LOC106367740
  Homologues of strictosidine synthase (LOC_OS03G53950.1) = any of LOC106346331, GSBRNA2T00154146001, LOC106421348, GSBRNA2T00100578001
  Homologues of strictosidine synthase (LOC_OS03G15710.1) = any of GSBRNA2T00121835001, GSBRNA2T00155641001, GSBRNA2T00149142001
  Homologues of strictosidine synthase (LOC_OS12G04424.1) = any of GSBRNA2T00132804001, GSBRNA2T00019090001, GSBRNA2T00058414001, GSBRNA2T00024284001

Members (28): GSBRNA2T00019090001, GSBRNA2T00024284001, GSBRNA2T00050766001, GSBRNA2T00054049001, GSBRNA2T00054051001, GSBRNA2T00058113001, GSBRNA2T00058414001, GSBRNA2T00073506001, GSBRNA2T00078328001, GSBRNA2T00090809001, GSBRNA2T00090811001, GSBRNA2T00100578001, GSBRNA2T00115892001, GSBRNA2T00120796001, GSBRNA2T00120798001, GSBRNA2T00120806001, GSBRNA2T00121835001, GSBRNA2T00129277001, GSBRNA2T00132804001, GSBRNA2T00136938001, GSBRNA2T00149142001, GSBRNA2T00154146001, GSBRNA2T00155641001, LOC106346331, LOC106357570, LOC106367740, LOC106421348, LOC111206442